# RNA processing > RNA 3'-end processing > mRNA polyadenylation > Cleavage Factor II (CF-IIm) complex > component Pcf11

Organism: Schrenkiella parvula
Source: MapMan bin assignment (PLAZA 5.0)

Genes assigned to this bin (3):
- Sp4g18780
- Sp5g21550
- Sp6g04080

Identifier: 16.3.1.5.2
Parent bin: RNA processing > RNA 3'-end processing > mRNA polyadenylation > Cleavage Factor II (CF-IIm) complex
